Alpha-ribazole biosynthesis in Thermanaeromonas toyohensis ToBE

Class: Nucleoside biosynthesis. Proteins placed by automatic annotation (unreviewed entries).

Sub-pathway: alpha-ribazole from 5,6-dimethylbenzimidazole
Step 1 of 2: nicotinate-nucleotide--dimethylbenzimidazole phosphoribosyltransferase (EC 2.4.2.21). Genes: cobT (SAMN00808754_1178, A0A1W1VP31)
  5,6-dimethylbenzimidazole + nicotinate beta-D-ribonucleotide = alpha-ribazole 5'-phosphate + nicotinate + H(+) [RHEA:11196]
